Protein translocation > nucleus > nucleocytoplasmic transport > cargo receptor activities > export karyopherin (XPO1)
Panicum hallii, MapMan bin assignment (PLAZA 5.0)

Identifier: 23.5.1.2.9
Parent bin: Protein translocation > nucleus > nucleocytoplasmic transport > cargo receptor activities

Genes assigned to this bin (2):
- Pahal.9G003700
- Pahal.2G105300
